# Phosphotransferase system (PTS) - Achromobacter deleyi
KEGG pathway ady02060
Organism: Achromobacter deleyi (Prokaryotes > Bacteria > Betaproteobacteria > Achromobacter)
Genes are placed on KEGG's reference pathway by orthology. The organism may not use every step.
Class: Environmental Information Processing > Membrane transport

[Interactions and regulation (reference wiring, genes placed by orthology)]
- ptsP activates HLG70_12065 [ptsH] by phosphorylation.
- HLG70_12065 [ptsH] activates HLG70_12070 [manXa] by phosphorylation.
- HLG70_12070 [manXa] is linked to D-Mannose 6-phosphate (relation type not given).
- D-Mannose is linked to HLG70_12070 [manXa] (relation type not given).
- Nitrogen is linked to HLG70_23235 [ptsN] (relation type not given).

[Genes]
- ptsP (HLG70_12060): phosphoenolpyruvate--protein phosphotransferase [K08483; EC 2.7.3.9]
- HLG70_12065: HPr family phosphocarrier protein [K02784]
- HLG70_12070: PTS mannose transporter subunit IIA [K02793; EC 2.7.1.191]
- HLG70_23235: PTS sugar transporter subunit IIA [K02806; EC 2.7.1.-]
